Organism: Ostreococcus lucimarinus
Source: MapMan bin assignment (Mercator4 X4, Ensembl Plants 39)

Component (1):
- OSTLU_18543 (predicted protein)

MapMan bin: Vesicle trafficking > regulation of membrane tethering and fusion > RAB-GTPase guanine nucleotide exchange factor (RAB-GEF) activities > MON1-CCZ1 RAB7 guanine nucleotide exchange factor complex
Identifier: 22.9.3.2
Parent bin: Vesicle trafficking > regulation of membrane tethering and fusion > RAB-GTPase guanine nucleotide exchange factor (RAB-GEF) activities
Child terms with annotated genes: Vesicle trafficking > regulation of membrane tethering and fusion > RAB-GTPase guanine nucleotide exchange factor (RAB-GEF) activities > MON1-CCZ1 RAB7 guanine nucleotide exchange factor complex > MON1/SAND component (1)
